Organism: Chloropicon primus. Proteins placed by automatic annotation (unreviewed entries).

Sub-pathway: S-adenosyl-L-methionine from L-methionine
Step 1 of 1: methionine adenosyltransferase (EC 2.5.1.6). Genes: A3770_08p53120 (A0A5B8MSA5)
  L-methionine + ATP + H2O = S-adenosyl-L-methionine + phosphate + diphosphate [RHEA:21080]

Pathway: S-adenosyl-L-methionine biosynthesis (amino-acid biosynthesis) in Chloropicon primus.
